Threonine biosynthesis in Photorhabdus laumondii sub laumondii TTO1

Genome GCF_000196155.1 (Gammaproteobacteria); 3 of 3 orthologous groups present.

- ThrB, Homoserine kinase (COG0083; EC 2.7.1.39): PLU_RS02785 (WP_011144946.1, 309 aa)
  L-homoserine + ATP = O-phospho-L-homoserine + ADP + H(+)
- SrkA, Homoserine kinase (COG2334; EC 2.7.1.39): PLU_RS01850 (WP_011144769.1, 330 aa)
  L-homoserine + ATP = O-phospho-L-homoserine + ADP + H(+)
- ThrC, Threonine synthase (COG0498; EC 4.2.3.1): PLU_RS02790 (WP_011144947.1, 432 aa)
  O-phospho-L-homoserine + H2O = L-threonine + phosphate
